Tetrahydrofolylpolyglutamate biosynthesis in Verruconis gallopava

Class: Cofactor biosynthesis. Proteins placed by automatic annotation (unreviewed entries).

Member: tetrahydrofolate synthase (EC 6.3.2.17). Genes: PV09_08049 (A0A0D1XDM1)
  (6S)-5,6,7,8-tetrahydrofolyl-(gamma-L-Glu)(n) + L-glutamate + ATP = (6S)-5,6,7,8-tetrahydrofolyl-(gamma-L-Glu)(n+1) + ADP + phosphate + H(+) [RHEA:10580]
Other members. Genes: PV09_03802 (A0A0D2AFK6)
